A KEGG organism pathway
Organism: Methylobacterium mesophilicum (Prokaryotes > Bacteria > Alphaproteobacteria > Methylobacterium)
Projected from a reference pathway through KEGG orthologs, so not all of it need apply to this organism.

[Reaction sequence 1]
Step 1: UMP <=> UDP. ATP + UMP <=> ADP + UDP (R00158, EC 2.7.4.22). Catalysed by uridylate kinase: MMSR116_12520.
Step 2: UDP <=> UTP. ATP + UDP <=> ADP + UTP (R00156, EC 2.7.4.6). Catalysed by nucleoside-diphosphate kinase: MMSR116_16485.
Step 3: UTP => CTP. ATP + UTP + Ammonia <=> ADP + Orthophosphate + CTP (R00571, EC 6.3.4.2). Catalysed by CTP synthase: MMSR116_15345. Alternatively: ATP + UTP + L-Glutamine + H2O <=> ADP + Orthophosphate + CTP + L-Glutamate (R00573, EC 6.3.4.2). Catalysed by CTP synthase: MMSR116_15345.
Step 4: CTP <=> CDP. ATP + CDP <=> ADP + CTP (R00570, EC 2.7.4.6). Catalysed by nucleoside-diphosphate kinase: MMSR116_16485.

[Reaction sequence 2]
Step 1: L-Glutamine => Carbamoyl phosphate. 2 ATP + L-Glutamine + HCO3- + H2O <=> 2 ADP + Orthophosphate + L-Glutamate + Carbamoyl phosphate (R00575, EC 6.3.5.5). Catalysed by carbamoyl-phosphate synthase large subunit: carB (MMSR116_16870); carbamoyl-phosphate synthase small subunit: carA (MMSR116_16880).
Step 2: Carbamoyl phosphate => N-Carbamoyl-L-aspartate. Carbamoyl phosphate + L-Aspartate <=> Orthophosphate + N-Carbamoyl-L-aspartate (R01397, EC 2.1.3.2). Catalysed by aspartate carbamoyltransferase catalytic subunit: MMSR116_26280.
Step 3: N-Carbamoyl-L-aspartate <=> (S)-Dihydroorotate. (S)-Dihydroorotate + H2O <=> N-Carbamoyl-L-aspartate (R01993, EC 3.5.2.3). Catalysed by dihydroorotase: MMSR116_04850, MMSR116_15715, MMSR116_15750, MMSR116_16395, pyrC (MMSR116_29940).
Step 4: (S)-Dihydroorotate <=> Orotate. (S)-Dihydroorotate + Quinone <=> Orotate + Hydroquinone (R01868, EC 1.3.5.2). Catalysed by dihydroorotate dehydrogenase: MMSR116_16775.
Step 5: Orotate + 5-Phospho-alpha-D-ribose 1-diphosphate <=> Orotidine 5'-phosphate. Orotidine 5'-phosphate + Diphosphate <=> Orotate + 5-Phospho-alpha-D-ribose 1-diphosphate (R01870, EC 2.4.2.10). Catalysed by orotate phosphoribosyltransferase: MMSR116_29935.
Step 6: Orotidine 5'-phosphate => UMP. Orotidine 5'-phosphate <=> UMP + CO2 (R00965, EC 4.1.1.23). Catalysed by orotidine-5'-phosphate decarboxylase: pyrF (MMSR116_23040).

[Reaction sequence 3]
Step 1: UDP => dUDP. dUDP + Thioredoxin disulfide + H2O <=> Thioredoxin + UDP (R02018, EC 1.17.4.1). Catalysed by ribonucleoside-diphosphate reductase alpha chain: MMSR116_06885.
Step 2: dUDP <=> dUTP. ATP + dUDP <=> ADP + dUTP (R02331, EC 2.7.4.6). Catalysed by nucleoside-diphosphate kinase: MMSR116_16485.
Step 3: dUTP => dUMP. dUTP + H2O <=> dUMP + Diphosphate (R02100, EC 3.6.1.23). Catalysed by dUTP diphosphatase: MMSR116_20280.
Step 4: dUMP => dTMP. dUMP + 5,10-Methylenetetrahydrofolate <=> Dihydrofolate + dTMP (R02101, EC 2.1.1.45). Catalysed by thymidylate synthase: MMSR116_09640.
Step 5: dTMP => dTDP. ATP + dTMP <=> ADP + dTDP (R02094, EC 2.7.4.9). Catalysed by dTMP kinase: MMSR116_02075.
Step 6: dTDP <=> dTTP. ATP + dTDP <=> ADP + dTTP (R02093, EC 2.7.4.6). Catalysed by nucleoside-diphosphate kinase: MMSR116_16485.

[Reaction sequence 4 (genes listed for only part of it)]
Step 1: Uracil <=> 5,6-Dihydrouracil. Reaction R00978 or R00977. No gene is listed for this step.
Step 2: 5,6-Dihydrouracil <=> 3-Ureidopropionate. 5,6-Dihydrouracil + H2O <=> 3-Ureidopropionate (R02269, EC 3.5.2.2). Catalysed by dihydropyrimidinase: hydA (MMSR116_24645).
Step 3: 3-Ureidopropionate => beta-Alanine. 3-Ureidopropionate + H2O <=> beta-Alanine + CO2 + Ammonia (R00905, EC 3.5.1.6). Catalysed by beta-ureidopropionase / N-carbamoyl-L-amino-acid hydrolase: MMSR116_01615, MMSR116_15515, MMSR116_18500.
Step 4: New starting compound: Thymine <=> (R)-5,6-Dihydrothymine. Reaction R01415 or R11026. No gene is listed for this step.
Step 5: (R)-5,6-Dihydrothymine <=> (R)-3-Ureidoisobutyrate. (R)-5,6-Dihydrothymine + H2O <=> (R)-3-Ureidoisobutyrate (R03055, EC 3.5.2.2). Catalysed by dihydropyrimidinase: hydA.
Step 6: (R)-3-Ureidoisobutyrate => (R)-3-Amino-2-methylpropanoate. (R)-3-Ureidoisobutyrate + H2O <=> (R)-3-Amino-2-methylpropanoate + CO2 + Ammonia (R04666, EC 3.5.1.6). Catalysed by beta-ureidopropionase / N-carbamoyl-L-amino-acid hydrolase: MMSR116_01615, MMSR116_15515, MMSR116_18500.

[Reaction sequence 5]
Step 1: ADP => dADP. dADP + Thioredoxin disulfide + H2O <=> Thioredoxin + ADP (R02017, EC 1.17.4.1). Catalysed by ribonucleoside-diphosphate reductase alpha chain: MMSR116_06885.
Step 2: dADP => dATP. ATP + dADP <=> ADP + dATP (R01137, EC 2.7.4.6). Catalysed by nucleoside-diphosphate kinase: MMSR116_16485.
Step 3: New starting compound: GDP => dGDP. dGDP + Thioredoxin disulfide + H2O <=> GDP + Thioredoxin (R02019, EC 1.17.4.1). Catalysed by ribonucleoside-diphosphate reductase alpha chain: MMSR116_06885.
Step 4: dGDP => dGTP. ATP + dGDP <=> ADP + dGTP (R01857, EC 2.7.4.6). Catalysed by nucleoside-diphosphate kinase: MMSR116_16485.
Step 5: New starting compound: CDP => dCDP. dCDP + Thioredoxin disulfide + H2O <=> Thioredoxin + CDP (R02024, EC 1.17.4.1). Catalysed by ribonucleoside-diphosphate reductase alpha chain: MMSR116_06885.
Step 6: dCDP <=> dCTP. ATP + dCDP <=> ADP + dCTP (R02326, EC 2.7.4.6). Catalysed by nucleoside-diphosphate kinase: MMSR116_16485.
Step 7: New starting compound: UDP => dUDP. Reaction R02018 (MMSR116_06885), as in step 1 of reaction sequence 3.
Step 8: dUDP <=> dUTP. Reaction R02331 (MMSR116_16485), as in step 2 of reaction sequence 3.

[Reaction sequence 6 (genes listed for only part of it)]
Step 1: Uracil => (Z)-3-Ureidoacrylate peracid. Uracil + Reduced FMN + Oxygen <=> (Z)-3-Ureidoacrylate peracid + FMN (R09936, EC 1.14.99.46). Catalysed by pyrimidine oxygenase: rutA (MMSR116_30935).
Step 2: (Z)-3-Ureidoacrylate peracid => (Z)-3-Peroxyaminoacrylate. (Z)-3-Ureidoacrylate peracid + H2O <=> (Z)-3-Peroxyaminoacrylate + Carbamate (R09947, EC 3.5.1.110). Catalysed by ureidoacrylate peracid hydrolase: rutB (MMSR116_30940).
Step 3: (Z)-3-Peroxyaminoacrylate <=> Aminoacrylate (R09982). Catalysed by aminoacrylate peracid reductase: rutC (MMSR116_30945).
Step 4: Aminoacrylate => 3-Oxopropanoate. Aminoacrylate + H2O <=> 3-Oxopropanoate + Ammonia (R09983, EC 3.5.1.-). Catalysed by aminoacrylate hydrolase: rutD (MMSR116_30950).
Step 5: 3-Oxopropanoate => 3-Hydroxypropanoate. Reaction R09289. No gene is listed for this step.

[Further reactions]
- Uracil => UMP. UMP + Diphosphate <=> Uracil + 5-Phospho-alpha-D-ribose 1-diphosphate (R00966, EC 2.4.2.9). Catalysed by uracil phosphoribosyltransferase: MMSR116_07815.
- UMP => Uridine. UMP + H2O <=> Uridine + Orthophosphate (R00963, EC 3.1.3.5). Catalysed by 5'/3'-nucleotidase: surE (MMSR116_20305).
- dUMP => dUDP. ATP + dUMP <=> ADP + dUDP (R02098, EC 2.7.4.9). Catalysed by dTMP kinase: MMSR116_02075.
- dUMP => Deoxyuridine. dUMP + H2O <=> Deoxyuridine + Orthophosphate (R02102, EC 3.1.3.5, 3.1.3.89). Catalysed by 5'/3'-nucleotidase: surE; 5'-nucleotidase: MMSR116_24465.
- Deoxyuridine <=> Uracil. Deoxyuridine + Orthophosphate <=> Uracil + 2-Deoxy-D-ribose 1-phosphate (R02484, EC 2.4.2.4). Catalysed by thymidine phosphorylase: deoA (MMSR116_10085).
- dTMP => Thymidine. dTMP + H2O <=> Thymidine + Orthophosphate (R01569, EC 3.1.3.5, 3.1.3.89). Catalysed by 5'/3'-nucleotidase: surE; 5'-nucleotidase: MMSR116_24465.
- Thymidine <=> Thymine + 2-Deoxy-D-ribose 1-phosphate. Thymidine + Orthophosphate <=> Thymine + 2-Deoxy-D-ribose 1-phosphate (R01570, EC 2.4.2.4). Catalysed by thymidine phosphorylase: deoA.
- dTTP => dTMP. dTTP + H2O <=> dTMP + Diphosphate (R11323, EC 3.6.1.9, 3.6.1.-). Catalysed by nucleoside triphosphate diphosphatase: mazG (MMSR116_01100); nucleoside triphosphate pyrophosphatase: maf (MMSR116_05395), MMSR116_07720.
- Ureidoacrylate => Aminoacrylate + Carbamate. Ureidoacrylate + H2O <=> Aminoacrylate + Carbamate (R09980, EC 3.5.1.110). Catalysed by ureidoacrylate peracid hydrolase: rutB.
- UTP => UMP. UTP + H2O <=> UMP + Diphosphate (R00662, EC 3.6.1.9, 3.6.1.-). Catalysed by nucleoside triphosphate diphosphatase: mazG; nucleoside triphosphate pyrophosphatase: maf, MMSR116_07720.
- CTP => CMP. CTP + H2O <=> CMP + Diphosphate (R00515, EC 3.6.1.9, 3.6.1.-). Catalysed by nucleoside triphosphate diphosphatase: mazG; nucleoside triphosphate pyrophosphatase: maf, MMSR116_07720.
- Cytosine => Uracil. Cytosine + H2O <=> Uracil + Ammonia (R00974, EC 3.5.4.1). Catalysed by cytosine/creatinine deaminase: MMSR116_29830.
- CMP => Cytidine. CMP + H2O <=> Cytidine + Orthophosphate (R00511, EC 3.1.3.5). Catalysed by 5'/3'-nucleotidase: surE.
- CMP <=> CDP. ATP + CMP <=> ADP + CDP (R00512, EC 2.7.4.25). Catalysed by CMP/dCMP kinase: MMSR116_02710.
- dCMP => Deoxycytidine. dCMP + H2O <=> Deoxycytidine + Orthophosphate (R01664, EC 3.1.3.5, 3.1.3.89). Catalysed by 5'/3'-nucleotidase: surE; 5'-nucleotidase: MMSR116_24465.
- dCMP <=> dCDP. ATP + dCMP <=> ADP + dCDP (R01665, EC 2.7.4.25). Catalysed by CMP/dCMP kinase: MMSR116_02710.
- 2'-Deoxy-5-hydroxymethylcytidine-5'-diphosphate => 2'-Deoxy-5-hydroxymethylcytidine-5'-triphosphate. 2'-Deoxy-5-hydroxymethylcytidine-5'-diphosphate + ATP <=> 2'-Deoxy-5-hydroxymethylcytidine-5'-triphosphate + ADP (R00139, EC 2.7.4.6). Catalysed by nucleoside-diphosphate kinase: MMSR116_16485.
- Deoxycytidine => Deoxyuridine. Deoxycytidine + H2O <=> Deoxyuridine + Ammonia (R02485, EC 3.5.4.5). Catalysed by cytidine deaminase: MMSR116_10070.
- dCTP => dUTP. dCTP + H2O <=> dUTP + Ammonia (R02325, EC 3.5.4.13). Catalysed by dCTP deaminase: MMSR116_20140.
- Cytidine => Uridine. Cytidine + H2O <=> Uridine + Ammonia (R01878, EC 3.5.4.5). Catalysed by cytidine deaminase: MMSR116_10070.
- 5-Methylcytosine => Thymine. 5-Methylcytosine + H2O <=> Thymine + Ammonia (R01411, EC 3.5.4.1). Catalysed by cytosine/creatinine deaminase: MMSR116_29830.
- 2',3'-Cyclic UMP => 3'-UMP. 2',3'-Cyclic UMP + H2O <=> 3'-UMP (R03538, EC 3.1.4.16). Catalysed by 2',3'-cyclic-nucleotide 2'-phosphodiesterase: MMSR116_12850.
- 3'-UMP => Uridine. 3'-UMP + H2O <=> Uridine + Orthophosphate (R01877, EC 3.1.3.6). Catalysed by 5'/3'-nucleotidase: surE.
- 2',3'-Cyclic CMP => 3'-CMP. 2',3'-Cyclic CMP + H2O <=> 3'-CMP (R03929, EC 3.1.4.16). Catalysed by 2',3'-cyclic-nucleotide 2'-phosphodiesterase: MMSR116_12850.
- 3'-CMP => Cytidine. 3'-CMP + H2O <=> Cytidine + Orthophosphate (R02370, EC 3.1.3.6). Catalysed by 5'/3'-nucleotidase: surE.

[Compounds on the reference map, across all species]
UDP; DNA; RNA; CMP; CTP; L-Glutamine; UTP; Urea; beta-Alanine; UMP; Uracil; CDP; 5-Phospho-alpha-D-ribose 1-diphosphate; Carbamoyl phosphate; Thymine; Thymidine; 3-Oxopropanoate; dCMP; Orotate; Uridine; (S)-Dihydroorotate; dTDP; dTMP; dUMP; Cytosine; Malonate; 5,6-Dihydrouracil; N-Carbamoyl-L-aspartate; dCTP; dTTP; dUTP; Cytidine; Deoxyuridine; 2-Deoxy-D-ribose 1-phosphate; dCDP; Barbiturate; Deoxycytidine; 3',5'-Cyclic CMP; 3-Hydroxypropanoate; Orotidine 5'-phosphate; Pseudouridine 5'-phosphate; (R)-3-Amino-2-methylpropanoate; dUDP; 3'-UMP; Carbamate; Pseudouridine; Methylmalonate; 2',3'-Cyclic CMP; 2',3'-Cyclic UMP; 5-Methylcytosine; 3-Ureidopropionate; 5-Hydroxymethyldeoxycytidylate; 5-Methylbarbiturate; 3'-CMP; P1,P4-Bis(5'-uridyl) tetraphosphate; 2'-Deoxy-5-hydroxymethylcytidine-5'-diphosphate; 2'-Deoxy-5-hydroxymethylcytidine-5'-triphosphate; 3-Oxo-3-ureidopropanoate; (Z)-3-Ureidoacrylate peracid; (Z)-3-Peroxyaminoacrylate; Aminoacrylate; Ureidoacrylate; 3-Oxo-3-ureidoisobutyrate; (R)-5,6-Dihydrothymine; (R)-3-Ureidoisobutyrate; 3',5'-Cyclic UMP

This pathway is Pyrimidine metabolism - Methylobacterium mesophilicum.
KEGG pathway mmes00240
Class: Metabolism > Nucleotide metabolism

[Modules complete in this genome]
- Pyrimidine ribonucleotide biosynthesis, UMP => UDP/UTP,CDP/CTP (M00052)

[Related pathways]
- Pentose phosphate pathway; Arginine biosynthesis; Alanine, aspartate and glutamate metabolism; Valine, leucine and isoleucine degradation; beta-Alanine metabolism
